UMP biosynthesis via salvage pathway in Proteus columbae

Class: Pyrimidine metabolism. Proteins placed by automatic annotation (unreviewed entries).

Sub-pathway: UMP from uridine
Step 1 of 1: uridine/cytidine kinase (EC 2.7.1.48). Genes: udk (F1325_05695, A0A6I7D2T3)
  uridine + ATP = UMP + ADP + H(+) [RHEA:16825]
  cytidine + ATP = CMP + ADP + H(+) [RHEA:24674]

Sub-pathway: uracil from uridine (phosphorylase route)
Step 1 of 1: uridine phosphorylase (EC 2.4.2.3); pyrimidine-nucleoside phosphorylase (EC 2.4.2.2). Genes: F1325_01980 (A0A6I7D819)
  uridine + phosphate = alpha-D-ribose 1-phosphate + uracil [RHEA:24388]

Sub-pathway: UMP from uracil
Step 1 of 1: uracil phosphoribosyltransferase (EC 2.4.2.9). Genes: upp (F1325_11070, A0A6I7D9H5)
  UMP + diphosphate = 5-phospho-alpha-D-ribose 1-diphosphate + uracil [RHEA:13017]
